Gut microbiome atlas model msp_0747: Transport
Organism: unclassified Oscillospiraceae (metagenomic species pangenome msp_0747)
154 reactions.
The model file names no subsystems; reactions are grouped by the subsystem or pathway that their identifiers have in BiGG, VMH, KEGG or MetaCyc, so a group may be only a fragment of its pathway.

1. t_Cl
   Cl- [boundary] <=> Cl- [cytosol]

2. t_Sulfate
   Sulfate [boundary] <=> Sulfate [cytosol]

3. t_Cu2+
   Cu2+ [boundary] <=> Cu2+ [cytosol]

4. t_Mg
   Mg [boundary] <=> Mg [cytosol]

5. t_Ca2+
   Ca2+ [boundary] <=> Ca2+ [cytosol]

6. t_NH3
   NH3 [boundary] <=> NH3 [cytosol]

7. t_H2O
   H2O [boundary] <=> H2O [cytosol]

8. t_Biomass
   Biomass [boundary] <=> Biomass [cytosol]

9. t_Butyrate
   Butyrate [boundary] <=> Butyrate [cytosol]

10. t_D-Lactate
   D-Lactate [boundary] <=> D-Lactate [cytosol]

11. t_Formate
   Formate [boundary] <=> Formate [cytosol]

12. t_H2
   H2 [boundary] <=> H2 [cytosol]

13. t_L-Lactate
   L-Lactate [boundary] <=> L-Lactate [cytosol]

14. t_Nitrite
   Nitrite [boundary] <=> Nitrite [cytosol]

15. t_Phosphate
   Phosphate [boundary] <=> Phosphate [cytosol]

16. t_Propionate
   Propionate [boundary] <=> Propionate [cytosol]

17. t_O2
   O2 [boundary] <=> O2 [cytosol]

18. t_D-Glucose
   D-Glucose [boundary] <=> D-Glucose [cytosol]

19. t_CO2
   CO2 [boundary] <=> CO2 [cytosol]

20. t_Acetate
   Acetate [boundary] <=> Acetate [cytosol]

21. t_Succinate
   Succinate [boundary] <=> Succinate [cytosol]

22. t_H2S
   H2S [boundary] <=> H2S [cytosol]

23. t_Fe2
   Fe2+ [boundary] <=> Fe2+ [cytosol]

24. t_fe3
   fe3 [boundary] <=> fe3 [cytosol]

25. t_Acetaldehyde
   Acetaldehyde [boundary] <=> Acetaldehyde [cytosol]

26. t_Adenosine
   Adenosine [boundary] <=> Adenosine [cytosol]

27. t_AMP
   AMP [boundary] <=> AMP [cytosol]

28. t_Amylotriose
   Amylotriose [boundary] <=> Amylotriose [cytosol]

29. t_BIOT
   BIOT [boundary] <=> BIOT [cytosol]

30. t_Choline
   Choline [boundary] <=> Choline [cytosol]

31. t_Cytidine
   Cytidine [boundary] <=> Cytidine [cytosol]

32. t_Cytosine
   Cytosine [boundary] <=> Cytosine [cytosol]

33. t_DAlanine
   D-Alanine [boundary] <=> D-Alanine [cytosol]

34. t_Deoxyadenosine
   Deoxyadenosine [boundary] <=> Deoxyadenosine [cytosol]

35. t_Deoxycytidine
   Deoxycytidine [boundary] <=> Deoxycytidine [cytosol]

36. t_Deoxyguanosine
   Deoxyguanosine [boundary] <=> Deoxyguanosine [cytosol]

37. t_Deoxyinosine
   Deoxyinosine [boundary] <=> Deoxyinosine [cytosol]

38. t_Deoxyuridine
   Deoxyuridine [boundary] <=> Deoxyuridine [cytosol]

39. t_DRibose
   D-Ribose [boundary] <=> D-Ribose [cytosol]

40. t_DSerine
   D-Serine [boundary] <=> D-Serine [cytosol]

41. t_GLUM
   GLUM [boundary] <=> GLUM [cytosol]

42. t_Glycerol
   Glycerol [boundary] <=> Glycerol [cytosol]

43. t_GSH
   GSH [boundary] <=> GSH [cytosol]

44. t_Guanine
   Guanine [boundary] <=> Guanine [cytosol]

45. t_H2S2O3
   H2S2O3 [boundary] <=> H2S2O3 [cytosol]

46. t_Heme
   Heme [boundary] <=> Heme [cytosol]

47. t_Homocysteine
   Homocysteine [boundary] <=> Homocysteine [cytosol]

48. t_HYXN
   HYXN [boundary] <=> HYXN [cytosol]

49. t_Inosine
   Inosine [boundary] <=> Inosine [cytosol]

50. t_LACT
   LACT [boundary] <=> LACT [cytosol]

51. t_LAlanine
   L-Alanine [boundary] <=> L-Alanine [cytosol]

52. t_LArginine
   L-Arginine [boundary] <=> L-Arginine [cytosol]

53. t_LAsparagine
   L-Asparagine [boundary] <=> L-Asparagine [cytosol]

54. t_LAspartate
   L-Aspartate [boundary] <=> L-Aspartate [cytosol]

55. t_LCysteine
   L-Cysteine [boundary] <=> L-Cysteine [cytosol]

56. t_LGlutamate
   L-Glutamate [boundary] <=> L-Glutamate [cytosol]

57. t_LGlutamine
   L-Glutamine [boundary] <=> L-Glutamine [cytosol]

58. t_LHistidine
   L-Histidine [boundary] <=> L-Histidine [cytosol]

59. t_LInositol
   L-Inositol [boundary] <=> L-Inositol [cytosol]

60. t_LIsoleucine
   L-Isoleucine [boundary] <=> L-Isoleucine [cytosol]

61. t_LLeucine
   L-Leucine [boundary] <=> L-Leucine [cytosol]

62. t_LLysine
   L-Lysine [boundary] <=> L-Lysine [cytosol]

63. t_LMethionine
   L-Methionine [boundary] <=> L-Methionine [cytosol]

64. t_LPhenylalanine
   L-Phenylalanine [boundary] <=> L-Phenylalanine [cytosol]

65. t_LThreonine
   L-Threonine [boundary] <=> L-Threonine [cytosol]

66. t_LTryptophan
   L-Tryptophan [boundary] <=> L-Tryptophan [cytosol]

67. t_LTyrosine
   L-Tyrosine [boundary] <=> L-Tyrosine [cytosol]

68. t_LValine
   L-Valine [boundary] <=> L-Valine [cytosol]

69. t_Maltose
   Maltose [boundary] <=> Maltose [cytosol]

70. t_Niacin
   Niacin [boundary] <=> Niacin [cytosol]

71. t_Ornithine
   Ornithine [boundary] <=> Ornithine [cytosol]

72. t_PPi
   PPi [boundary] <=> PPi [cytosol]

73. t_Pyridoxol
   Pyridoxol [boundary] <=> Pyridoxol [cytosol]

74. t_XAN
   XAN [boundary] <=> XAN [cytosol]

75. t_5Deoxyadenosine
   5'-Deoxyadenosine [boundary] <=> 5'-Deoxyadenosine [cytosol]

76. t_Acetoacetate
   Acetoacetate [boundary] <=> Acetoacetate [cytosol]

77. t_BET
   BET [boundary] <=> BET [cytosol]

78. t_Calomide
   Calomide [boundary] <=> Calomide [cytosol]

79. t_Cbl
   Cbl [boundary] <=> Cbl [cytosol]

80. t_Citrate
   Citrate [boundary] <=> Citrate [cytosol]

81. t_CysGly
   Cys-Gly [boundary] <=> Cys-Gly [cytosol]

82. t_Glycine
   Glycine [boundary] <=> Glycine [cytosol]

83. t_Glycolaldehyde
   Glycolaldehyde [boundary] <=> Glycolaldehyde [cytosol]

84. t_LProline
   L-Proline [boundary] <=> L-Proline [cytosol]

85. t_Maltohexaose
   Maltohexaose [boundary] <=> Maltohexaose [cytosol]

86. t_Methanol
   Methanol [boundary] <=> Methanol [cytosol]

87. t_NAcetylDglucosamine
   N-Acetyl-D-glucosamine [boundary] <=> N-Acetyl-D-glucosamine [cytosol]

88. t_PM
   PM [boundary] <=> PM [cytosol]

89. t_Putrescine
   Putrescine [boundary] <=> Putrescine [cytosol]

90. t_Pyridoxal
   Pyridoxal [boundary] <=> Pyridoxal [cytosol]

91. t_Riboflavin
   Riboflavin [boundary] <=> Riboflavin [cytosol]

92. t_Sorbitol
   Sorbitol [boundary] <=> Sorbitol [cytosol]

93. t_Spermidine
   Spermidine [boundary] <=> Spermidine [cytosol]

94. t_Sucrose
   Sucrose [boundary] <=> Sucrose [cytosol]

95. t_Taurine
   Taurine [boundary] <=> Taurine [cytosol]

96. t_Thiamin
   Thiamin [boundary] <=> Thiamin [cytosol]

97. t_Thyminose
   Thyminose [boundary] <=> Thyminose [cytosol]

98. t_Uracil
   Uracil [boundary] <=> Uracil [cytosol]

99. t_Uridine
   Uridine [boundary] <=> Uridine [cytosol]

100. t_Mn2+
   Mn2+ [boundary] <=> Mn2+ [cytosol]

101. t_Formaldehyde
   Formaldehyde [boundary] <=> Formaldehyde [cytosol]

102. t_Fumarate
   Fumarate [boundary] <=> Fumarate [cytosol]

103. t_Oxidized glutathione
   Oxidized glutathione [boundary] <=> Oxidized glutathione [cytosol]

104. t_Adenine
   Adenine [boundary] <=> Adenine [cytosol]

105. t_Nicotinamide
   Nicotinamide [boundary] <=> Nicotinamide [cytosol]

106. t_Co2+
   Co2+ [boundary] <=> Co2+ [cytosol]

107. t_D-Glutamate
   D-Glutamate [boundary] <=> D-Glutamate [cytosol]

108. t_Nitrate
   Nitrate [boundary] <=> Nitrate [cytosol]

109. t_Chorismate
   Chorismate [boundary] <=> Chorismate [cytosol]

110. t_Folate
   Folate [boundary] <=> Folate [cytosol]

111. t_N-Acetyl-D-mannosamine
   N-Acetyl-D-mannosamine [boundary] <=> N-Acetyl-D-mannosamine [cytosol]

112. t_Siroheme
   Siroheme [boundary] <=> Siroheme [cytosol]

113. t_Selenate
   Selenate [boundary] <=> Selenate [cytosol]

114. t_Menaquinone 7
   Menaquinone 7 [boundary] <=> Menaquinone 7 [cytosol]

115. NADH dehydrogenase (menaquinone-7 & 4 protons) (rxn13727), EC 1.6.5.3
   NADH [cytosol] + 5 H+ [cytosol] + Menaquinone 7 [cytosol] => NAD [cytosol] + mql7 [cytosol] + 4 H+ [extracellularC]

116. NADH dehydrogenase (Menaquinone 7 & 2 protons) (rxn12665)
   NADH [cytosol] + 3 H+ [cytosol] + Menaquinone 7 [cytosol] => NAD [cytosol] + mql7 [cytosol] + 2 H+ [extracellularC]

117. t_2-Demethylmenaquinone 8
   2-Demethylmenaquinone 8 [boundary] <=> 2-Demethylmenaquinone 8 [cytosol]

118. NADH dehydrogenase (demethylmenaquinone-8 & 3 protons) (periplasm) (rxn08974), EC 1.6.5.3
   NADH [cytosol] + 2-Demethylmenaquinone 8 [cytosol] + H+ [extracellularC] => NAD [cytosol] + 2-Demethylmenaquinol 8 [cytosol]

119. NADH dehydrogenase (demethylmenaquinone-8 & 2.8 protons) (rxn10124), EC 1.6.5.3
   NADH [cytosol] + 3.8 H+ [cytosol] + 2-Demethylmenaquinone 8 [cytosol] => NAD [cytosol] + 2-Demethylmenaquinol 8 [cytosol] + 2.8 H+ [extracellularC]

120. t_Menaquinone 8
   Menaquinone 8 [boundary] <=> Menaquinone 8 [cytosol]

121. NADH dehydrogenase (menaquinone-8 & 3 protons) (periplasm) (rxn08973), EC 1.6.5.3
   NADH [cytosol] + 4 H+ [cytosol] + Menaquinone 8 [cytosol] => NAD [cytosol] + Menaquinol 8 [cytosol] + 3 H+ [extracellularC]

122. NADH dehydrogenase (menaquinone-8 & 2 protons) (rxn10123), EC 1.6.5.3
   NADH [cytosol] + 3 H+ [cytosol] + Menaquinone 8 [cytosol] => NAD [cytosol] + Menaquinol 8 [cytosol] + 2 H+ [extracellularC]

123. t_Ubiquinone-8
   Ubiquinone-8 [boundary] <=> Ubiquinone-8 [cytosol]

124. t_2-Oxobutyrate
   2-Oxobutyrate [boundary] <=> 2-Oxobutyrate [cytosol]

125. t_3MOP
   3MOP [boundary] <=> 3MOP [cytosol]

126. t_ABEE
   ABEE [boundary] <=> ABEE [cytosol]

127. t_Glycerol-3-phosphate
   Glycerol-3-phosphate [boundary] <=> Glycerol-3-phosphate [cytosol]

128. t_H+
   H+ [boundary] <=> H+ [cytosol]

129. t_indol
   indol [boundary] <=> indol [cytosol]

130. t_Nicotinamide ribonucleotide
   Nicotinamide ribonucleotide [boundary] <=> Nicotinamide ribonucleotide [cytosol]

131. t_PAN
   PAN [boundary] <=> PAN [cytosol]

132. t_Pyridoxal phosphate
   Pyridoxal phosphate [boundary] <=> Pyridoxal phosphate [cytosol]

133. t_Zn2+
   Zn2+ [boundary] <=> Zn2+ [cytosol]

134. t_1,2-Diacyl-sn-glycerol dioctadecanoyl
   1,2-Diacyl-sn-glycerol dioctadecanoyl [boundary] <=> 1,2-Diacyl-sn-glycerol dioctadecanoyl [cytosol]

135. t_meso-2,6-Diaminopimelate
   meso-2,6-Diaminopimelate [boundary] <=> meso-2,6-Diaminopimelate [cytosol]

136. t_L-Serine
   L-Serine [boundary] <=> L-Serine [cytosol]

137. t_D-Fructose
   D-Fructose [boundary] <=> D-Fructose [cytosol]

138. t_D-Mannose
   D-Mannose [boundary] <=> D-Mannose [cytosol]

139. t_Oxalate
   Oxalate [boundary] <=> Oxalate [cytosol]

140. t_beta D-Galactose
   beta D-Galactose [boundary] <=> beta D-Galactose [cytosol]

141. t_Starch
   Starch [boundary] <=> Starch [cytosol]

142. t_octanoate
   octanoate [boundary] <=> octanoate [cytosol]

143. t_Melibiose
   Melibiose [boundary] <=> Melibiose [cytosol]

144. t_Amylose
   Amylose [boundary] <=> Amylose [cytosol]

145. t_Raffinose_Melitose
   Melitose [boundary] <=> Melitose [cytosol]

146. t_Isovaleric_acid
   Isovaleric acid [boundary] <=> Isovaleric acid [cytosol]

147. t_H2O2
   H2O2 [boundary] <=> H2O2 [cytosol]

148. t_Nitric_oxide
   NO [boundary] <=> NO [cytosol]

149. NADH dehydrogenase (ubiquinone-8 & 3 protons) (periplasm) (rxn08972), EC 1.6.5.3
   NADH [cytosol] + 4 H+ [cytosol] + Ubiquinone-8 [cytosol] => NAD [cytosol] + Ubiquinol-8 [cytosol] + 3 H+ [extracellularC]

150. NADH:ubiquinone oxidoreductase (rxn06111), EC 1.6.5.3, 1.6.99.3
   QH2 [cytosol] => Q [cytosol] + 2 H+ [extracellularC]

151. NADH dehydrogenase (ubiquinone-8 & 4 protons) (rxn13726), EC 1.6.5.3
   NADH [cytosol] + 5 H+ [cytosol] + Ubiquinone-8 [cytosol] => NAD [cytosol] + Ubiquinol-8 [cytosol] + 4 H+ [extracellularC]

152. NADH dehydrogenase (methylmenaquinone-7 & 4 protons) (rxn13729), EC 1.6.5.3
   NADH [cytosol] + 5 H+ [cytosol] + methylmenaquinone 7 [cytosol] => NAD [cytosol] + methymenaquinol 7 [cytosol] + 4 H+ [extracellularC]

153. NADH dehydrogenase (ubiquinone-8 & 3.5 protons) (rxn10122), EC 1.6.5.3
   NADH [cytosol] + 4.5 H+ [cytosol] + Ubiquinone-8 [cytosol] => NAD [cytosol] + Ubiquinol-8 [cytosol] + 3.5 H+ [extracellularC]

154. t_Sulfite
   Sulfite [boundary] <=> Sulfite [cytosol]